Pathway: Terpenoid backbone biosynthesis - Serpula lacrymans
KEGG pathway sla00900
Organism: Serpula lacrymans (Eukaryotes > Fungi > Basidiomycetes > Agaricomycetes)
Projected from a reference pathway through KEGG orthologs, so not all of it need apply to this organism.
Only part of this genome's gene assignments is listed here.
Class: Metabolism > Metabolism of terpenoids and polyketides

C10-C20 isoprenoid biosynthesis, non-plant eukaryotes (module M00367, complete in this genome)
Step 1: Dimethylallyl diphosphate + Isopentenyl diphosphate => Geranyl diphosphate. Dimethylallyl diphosphate + Isopentenyl diphosphate <=> Diphosphate + Geranyl diphosphate (R01658, EC 2.5.1.1). Catalysed by farnesyl diphosphate synthase: SERLADRAFT_471439; geranylgeranyl diphosphate synthase, type III: SERLADRAFT_380984, SERLADRAFT_447591, SERLADRAFT_463551.
Step 2: Geranyl diphosphate + Isopentenyl diphosphate => trans,trans-Farnesyl diphosphate. Geranyl diphosphate + Isopentenyl diphosphate <=> Diphosphate + trans,trans-Farnesyl diphosphate (R02003, EC 2.5.1.10). Catalysed by farnesyl diphosphate synthase: SERLADRAFT_471439; geranylgeranyl diphosphate synthase, type III: SERLADRAFT_380984, SERLADRAFT_447591, SERLADRAFT_463551.
Step 3: trans,trans-Farnesyl diphosphate + Isopentenyl diphosphate => Geranylgeranyl diphosphate. trans,trans-Farnesyl diphosphate + Isopentenyl diphosphate <=> Diphosphate + Geranylgeranyl diphosphate (R02061, EC 2.5.1.29). Catalysed by geranylgeranyl diphosphate synthase, type III: SERLADRAFT_380984, SERLADRAFT_447591, SERLADRAFT_463551.

C5 isoprenoid biosynthesis, mevalonate pathway (module M00095, partly present)
Step 1: Acetyl-CoA <=> Acetoacetyl-CoA. 2 Acetyl-CoA <=> CoA + Acetoacetyl-CoA (R00238, EC 2.3.1.9). Catalysed by acetyl-CoA C-acetyltransferase: SERLADRAFT_382229.
Step 2: Acetoacetyl-CoA + Acetyl-CoA => (S)-3-Hydroxy-3-methylglutaryl-CoA. (S)-3-Hydroxy-3-methylglutaryl-CoA + CoA <=> Acetyl-CoA + H2O + Acetoacetyl-CoA (R01978, EC 2.3.3.10). Catalysed by hydroxymethylglutaryl-CoA synthase: SERLADRAFT_473333.
Step 3: (S)-3-Hydroxy-3-methylglutaryl-CoA => (R)-Mevalonate. (R)-Mevalonate + CoA + 2 NADP+ <=> (S)-3-Hydroxy-3-methylglutaryl-CoA + 2 NADPH + 2 H+ (R02082, EC 1.1.1.34). Catalysed by hydroxymethylglutaryl-CoA reductase (NADPH): SERLADRAFT_405423.
Step 4: (R)-Mevalonate => (R)-5-Phosphomevalonate. Reaction R02245.
Step 5: (R)-5-Phosphomevalonate => (R)-5-Diphosphomevalonate. ATP + (R)-5-Phosphomevalonate <=> ADP + (R)-5-Diphosphomevalonate (R03245, EC 2.7.4.2). Catalysed by phosphomevalonate kinase: SERLADRAFT_407765.
Step 6: (R)-5-Diphosphomevalonate => Isopentenyl diphosphate. ATP + (R)-5-Diphosphomevalonate <=> ADP + Orthophosphate + Isopentenyl diphosphate + CO2 (R01121, EC 4.1.1.33). Catalysed by diphosphomevalonate decarboxylase: SERLADRAFT_466408.
Step 7: Isopentenyl diphosphate <=> Dimethylallyl diphosphate (R01123, EC 5.3.3.2). Catalysed by isopentenyl-diphosphate Delta-isomerase: SERLADRAFT_469127.

Further reactions
trans,trans-Farnesyl diphosphate => ditrans,polycis-Polyprenyl diphosphate. trans,trans-Farnesyl diphosphate + n Isopentenyl diphosphate <=> ditrans,polycis-Polyprenyl diphosphate + n Diphosphate (R05556, EC 2.5.1.87). Catalysed by ditrans,polycis-polyprenyl diphosphate synthase: SERLADRAFT_470763; dehydrodolichyl diphosphate syntase complex subunit NUS1: SERLADRAFT_454882.
trans,trans-Farnesyl diphosphate => all-trans-Hexaprenyl diphosphate. trans,trans-Farnesyl diphosphate + 3 Isopentenyl diphosphate <=> all-trans-Hexaprenyl diphosphate + 3 Diphosphate (R09245, EC 2.5.1.83). Catalysed by hexaprenyl diphosphate synthase: SERLADRAFT_444711.
trans,trans-Farnesyl diphosphate => S-Farnesyl protein. trans,trans-Farnesyl diphosphate + Protein-cysteine <=> S-Farnesyl protein + Diphosphate (R09844, EC 2.5.1.58). Catalysed by protein farnesyltransferase subunit beta: SERLADRAFT_450894; protein farnesyltransferase/geranylgeranyltransferase type-1 subunit alpha: SERLADRAFT_433805.
S-Farnesyl protein => Protein C-terminal S-farnesyl-L-cysteine. S-Farnesyl protein + H2O <=> Protein C-terminal S-farnesyl-L-cysteine + Peptide (R09845, EC 3.4.24.84). Catalysed by STE24 endopeptidase: SERLADRAFT_472109; intramembrane prenyl-peptidase: SERLADRAFT_469174.
Protein C-terminal S-farnesyl-L-cysteine => Protein C-terminal S-farnesyl-L-cysteine methyl ester. S-Adenosyl-L-methionine + Protein C-terminal S-farnesyl-L-cysteine <=> S-Adenosyl-L-homocysteine + Protein C-terminal S-farnesyl-L-cysteine methyl ester (R04496, EC 2.1.1.100). Catalysed by protein-S-isoprenylcysteine O-methyltransferase: SERLADRAFT_414065.
Farnesylcysteine => 2-trans,6-trans-Farnesal. Farnesylcysteine + Oxygen + H2O <=> 2-trans,6-trans-Farnesal + L-Cysteine + Hydrogen peroxide (R09562, EC 1.8.3.5, 1.8.3.6). Catalysed by prenylcysteine oxidase / farnesylcysteine lyase: SERLADRAFT_445942.
Geranylgeranyl diphosphate => all-trans-Hexaprenyl diphosphate. Geranylgeranyl diphosphate + 2 Isopentenyl diphosphate <=> all-trans-Hexaprenyl diphosphate + 2 Diphosphate (R09246, EC 2.5.1.82). Catalysed by hexaprenyl diphosphate synthase: SERLADRAFT_444711.

Modules complete in this genome
C10-C20 isoprenoid biosynthesis, non-plant eukaryotes (M00367)
